Organism: Homo sapiens

Predicted complexes listed under this subunit:
ENSA, [this subunit] [hu.MAP3]
[this subunit], ERCC4 [hu.MAP2]
[this subunit], SLX4, ERCC4 [hu.MAP3]
[this subunit], NUP43, ERCC4 [hu.MAP2]
ERCC1, [this subunit], SLX4, ERCC4 [hu.MAP3]
ENSA, ERCC1, [this subunit], SLX4, ERCC4 [hu.MAP3]
[this subunit], NUP43, RPUSD4, DDX4, DDX28 [hu.MAP2]
ERCC1, [this subunit], SLX4IP, SLX4, ERCC4 [hu.MAP2]
[this subunit], NUP43, ERCC4, RPUSD4, DDX4, DDX28 [hu.MAP2]
EDF1, [this subunit], ZNF598, GALNT4, POC1B, ERCC4, CUTC [hu.MAP2]
ERCC1, [this subunit], ERCC5, ERCC4, SLX1A [Compleat, NetworkBlast]
ECI2, HERC2, [this subunit], SSBP1, ECH1, NEURL4, PRIMPOL, MAP7D2, SPZ1, ZNF286A, CLEC1B, FBXL5, ZNF451, USP16 [hu.MAP3]

Subunit: XPA